Organism: Helicoverpa armigera. Proteins placed by automatic annotation (unreviewed entries).

Sub-pathway: acetoacetyl-CoA from succinyl-CoA
Step 1 of 1: 3-oxoacid CoA-transferase (EC 2.8.3.5). Genes: HaOG206745 (B5X24_HaOG206745, A0A2W1BNC2)
  a 3-oxo acid + succinyl-CoA = a 3-oxoacyl-CoA + succinate [RHEA:24564]

Pathway: succinyl-CoA degradation (ketone metabolism) in Helicoverpa armigera.
